Organism: Drepanopeziza brunnea f. sp. 'multigermtubi' MB_m1. Proteins placed by automatic annotation (unreviewed entries).

Sub-pathway: D-glucuronate from myo-inositol
Step 1 of 1: inositol oxygenase (EC 1.13.99.1). Genes: MBM_05308 (K1XVU8)
  myo-inositol + O2 = D-glucuronate + H2O + H(+) [RHEA:23696]

Pathway: myo-inositol degradation into D-glucuronate (polyol metabolism) in Drepanopeziza brunnea f. sp. 'multigermtubi' MB_m1.
